# Folate transport and metabolism - Campylobacter insulaenigrae
KEGG pathway cis04981
Organism: Campylobacter insulaenigrae (Prokaryotes > Bacteria > Campylobacterota > Campylobacter)
Genes are placed on KEGG's reference pathway by orthology. The organism may not use every step.
Class: Organismal Systems > Digestive system

[Genes]
  CINS_1174: 5,10-methenyltetrahydrofolate synthetase [K01934; EC 6.3.3.2]
  glyA (CINS_0555): serine hydroxymethyltransferase [K00600; EC 2.1.2.1]
